diphthamide biosynthesis II (eukaryotes)

Organism: Thellungiella parvula
Source: TparvulaCyc enzyme list, placed on PMN pathways by enzyme name (computationally predicted pathway/genome database)

Reaction steps:
1. S-adenosyl-L-methionine + an L-histidine-[translation elongation factor 2] => a 2-[(3S)-3-amino-3-carboxypropyl]-L-histidine-[translation elongation factor 2] + S-methyl-5'-thioadenosine + H+ (EC 2.5.1.108; RXN-11371)
   enzyme: 2-(3-amino-3-carboxypropyl)histidine synthase, encoded by TP5G03550, TP2G25200
2. 4 S-adenosyl-L-methionine + a 2-[(3S)-3-amino-3-carboxypropyl]-L-histidine-[translation elongation factor 2] => a diphthine methyl ester-[translation elongation factor 2] + 4 S-adenosyl-L-homocysteine + 3 H+ (EC 2.1.1.314; RXN-15775)
   enzyme: diphthine synthase, encoded by TP7G29580
3. a diphthine methyl ester-[translation elongation factor 2] + H2O => a diphthine-[translation elongation factor 2] + methanol + H+ (EC 3.1.1.97; RXN-15776)
   enzyme: methylated diphthine methylhydrolase, encoded by TP2G26140
4. a diphthine-[translation elongation factor 2] + ammonium + ATP => H+ + a diphthamide-[translation elongation factor 2] + AMP + diphosphate (EC 6.3.1.14; DIPHTINE--AMMONIA-LIGASE-RXN)
   no enzyme is linked to this step in the database

Genes (4): TP5G03550, TP2G25200, TP7G29580, TP2G26140

Identifier: PWY-7546
Pathway class: Diphthamide Biosynthesis
Evidence in the reference record: computational
